N(7)-methylguanine-tRNA biosynthesis in Enterococcus rivorum

Class: tRNA modification. Proteins placed by automatic annotation (unreviewed entries).

Member: tRNA (guanine(46)-N(7))-methyltransferase (EC 2.1.1.33). Genes: trmB (BCR26_10715, A0A1E5KZL2)
  guanosine(46) in tRNA + S-adenosyl-L-methionine = N(7)-methylguanosine(46) in tRNA + S-adenosyl-L-homocysteine [RHEA:42708]
